Transport, extracellular in Streptococcus thermophilus ND03
Subsystem of AGORA2 Streptococcus thermophilus ND03, a genome-scale metabolic model of Streptococcus thermophilus ND03, version 2.01. It holds 128 reactions and 103 genes.

1. 4-aminobenzoic acid transport via proton symport
   4-Aminobenzoate [extracellular space] + proton [extracellular space] → 4-Aminobenzoate [cytosol] + proton [cytosol]

2. Acetaldehyde Reversible Transport
   Acetaldehyde [extracellular space] ⇌ Acetaldehyde [cytosol]

3. N-Acetyl-D-glucosamine transport via PEP:Pyr PTS, EC 2.7.1.69
   N-acetyl-D-glucosamine [extracellular space] + Phosphoenolpyruvate [cytosol] → N-acetyl-D-glucosamine 6-phosphate(2-) [cytosol] + Pyruvate [cytosol]
   Genes: STND_RS06050 and unknown genes

4. R acetoin diffusion
   (R)-Acetoin [extracellular space] ⇌ (R)-Acetoin [cytosol]

5. acetate transporter
   Acetate [extracellular space] ⇌ Acetate [cytosol]

6. Adenosylcobalamin transport via ABC system
   Adenosylcobalamin [extracellular space] + ATP [cytosol] + Water [cytosol] → Adenosylcobalamin [cytosol] + ADP [cytosol] + proton [cytosol] + hydrogenphosphate [cytosol]
   Genes: 767463.3.752_58.peg

7. L-alanyl-L-aspartate transport via ABC system
   L-alanyl-L-aspartate [extracellular space] + ATP [cytosol] + Water [cytosol] → ADP [cytosol] + L-alanyl-L-aspartate [cytosol] + proton [cytosol] + hydrogenphosphate [cytosol]
   Genes: (STND_RS06810 or STND_RS06860 or STND_RS06865) or (STND_RS06820 or STND_RS01030 or STND_RS01035) or (STND_RS06815 or STND_RS01050 or STND_RS01045) or (STND_RS06845 or STND_RS09735 or STND_RS00805 or STND_RS06830 or STND_RS09730 or STND_RS01020)

8. L-alanyl-L-glutamine transport via ABC system
   L-alanyl-L-glutamine [extracellular space] + ATP [cytosol] + Water [cytosol] → ADP [cytosol] + L-alanyl-L-glutamine [cytosol] + proton [cytosol] + hydrogenphosphate [cytosol]
   Genes: (STND_RS06810 or STND_RS06860 or STND_RS06865) or (STND_RS06820 or STND_RS01030 or STND_RS01035) or (STND_RS06815 or STND_RS01050 or STND_RS01045) or (STND_RS09735 or STND_RS00805 or STND_RS09730 or STND_RS01020 or STND_RS06830 or STND_RS06845)

9. L-alanyl-L-glutamate transport via ABC system
   L-alanyl-L-glutamate [extracellular space] + ATP [cytosol] + Water [cytosol] → ADP [cytosol] + L-alanyl-L-glutamate [cytosol] + proton [cytosol] + hydrogenphosphate [cytosol]
   Genes: (STND_RS06810 or STND_RS06865 or STND_RS06860) or (STND_RS01030 or STND_RS01035 or STND_RS06820) or (STND_RS01045 or STND_RS01050 or STND_RS06815) or (STND_RS06845 or STND_RS06830 or STND_RS09730 or STND_RS01020 or STND_RS09735 or STND_RS00805)

10. L-alanylglycine transport via ABC system
   L-alanylglycine [extracellular space] + ATP [cytosol] + Water [cytosol] → ADP [cytosol] + L-alanylglycine [cytosol] + proton [cytosol] + hydrogenphosphate [cytosol]
   Genes: (STND_RS06810 or STND_RS06860 or STND_RS06865) or (STND_RS06820 or STND_RS01030 or STND_RS01035) or (STND_RS01045 or STND_RS01050 or STND_RS06815) or (STND_RS06845 or STND_RS09730 or STND_RS06830 or STND_RS01020 or STND_RS00805 or STND_RS09735)

11. L-alanyl-L-histidine transport via ABC system
   L-alanyl-L-histidine [extracellular space] + ATP [cytosol] + Water [cytosol] → ADP [cytosol] + L-alanyl-L-histidine [cytosol] + proton [cytosol] + hydrogenphosphate [cytosol]
   Genes: (STND_RS06810 or STND_RS06865 or STND_RS06860) or (STND_RS06820 or STND_RS01030 or STND_RS01035) or (STND_RS06815 or STND_RS01045 or STND_RS01050) or (STND_RS06845 or STND_RS09730 or STND_RS01020 or STND_RS06830 or STND_RS09735 or STND_RS00805)

12. L-alanyl-L-leucine transport via ABC system
   L-alanyl-L-leucine [extracellular space] + ATP [cytosol] + Water [cytosol] → ADP [cytosol] + L-alanyl-L-leucine [cytosol] + proton [cytosol] + hydrogenphosphate [cytosol]
   Genes: (STND_RS06865 or STND_RS06860 or STND_RS06810) or (STND_RS01035 or STND_RS01030 or STND_RS06820) or (STND_RS01050 or STND_RS01045 or STND_RS06815) or (STND_RS06845 or STND_RS00805 or STND_RS09735 or STND_RS09730 or STND_RS01020 or STND_RS06830)

13. L-alanyl-L-threonine transport via ABC system
   L-alanyl-L-threonine [extracellular space] + ATP [cytosol] + Water [cytosol] → ADP [cytosol] + L-alanyl-L-threonine [cytosol] + proton [cytosol] + hydrogenphosphate [cytosol]
   Genes: (STND_RS06860 or STND_RS06865 or STND_RS06810) or (STND_RS01030 or STND_RS01035 or STND_RS06820) or (STND_RS01045 or STND_RS01050 or STND_RS06815) or (STND_RS09730 or STND_RS01020 or STND_RS06830 or STND_RS00805 or STND_RS09735 or STND_RS06845)

14. arbutin transport via PEP:Pyr PTS
   Arbutin [extracellular space] + Phosphoenolpyruvate [cytosol] → Arbutin 6-phosphate [cytosol] + Pyruvate [cytosol]
   Genes: unknown genes and STND_RS06050 and unknown genes

15. Biotin transport via ABC system
   ATP [cytosol] + Biotin [extracellular space] + Water [cytosol] → ADP [cytosol] + Biotin [cytosol] + proton [cytosol] + hydrogenphosphate [cytosol]
   Genes: 767463.3.1334_16.peg or 767463.3.723_16.peg

16. Benzamide transport via proton symport
   Benzamide [extracellular space] + proton [extracellular space] ⇌ Benzamide [cytosol] + proton [cytosol]

17. beta-glucuronidase reaction product export Benzoate
   benzoate [cytosol] → benzoate [extracellular space]

18. Calcium transport via proton antiport, irreversible
   calcium(2+) [extracellular space] + proton [cytosol] → calcium(2+) [cytosol] + proton [extracellular space]

19. cadmium transport out via ABC system, EC 3.6.3.3, 3.6.3.46
   ATP [cytosol] + Cadmium [cytosol] + Water [cytosol] → ADP [cytosol] + Cadmium [extracellular space] + proton [cytosol] + hydrogenphosphate [cytosol]
   Genes: STND_RS04220

20. cadmium transport out via antiport, reversible
   Cadmium [cytosol] + proton [extracellular space] + potassium [extracellular space] ⇌ Cadmium [extracellular space] + proton [cytosol] + potassium [cytosol]
   Genes: STND_RS04520

21. potassium transport via uniport reversible (facilitated diffusion)
   potassium [extracellular space] ⇌ potassium [cytosol]

22. potassium proton antiporter irreversible
   proton [extracellular space] + potassium [cytosol] → proton [cytosol] + potassium [extracellular space]
   Genes: (STND_RS01455 or STND_RS01660) or (STND_RS01655 or STND_RS01460)

23. Zinc transport out via antiport
   proton [extracellular space] + potassium [extracellular space] + Zinc [cytosol] ⇌ proton [cytosol] + potassium [cytosol] + Zinc [extracellular space]
   Genes: STND_RS04520

24. zinc transport via ABC system, EC 3.6.3.5
   ATP [cytosol] + Water [cytosol] + Zinc [extracellular space] → ADP [cytosol] + proton [cytosol] + hydrogenphosphate [cytosol] + Zinc [cytosol]
   Genes: STND_RS01090 and unknown gene and STND_RS01085

25. cellobiose transport via PEPPyr PTS
   cellobiose [extracellular space] + Phosphoenolpyruvate [cytosol] → 6-Phospho-beta-D-glucosyl-(1,4)-D-glucose [cytosol] + Pyruvate [cytosol]
   Genes: unknown gene and STND_RS06450

26. L-cysteinylglycine transport via ABC system
   ATP [cytosol] + L-cysteinylglycine [extracellular space] + Water [cytosol] → ADP [cytosol] + L-cysteinylglycine [cytosol] + proton [cytosol] + hydrogenphosphate [cytosol]
   Genes: (STND_RS06865 or STND_RS06860 or STND_RS06810) or (STND_RS01030 or STND_RS01035 or STND_RS06820) or (STND_RS01050 or STND_RS01045 or STND_RS06815) or (STND_RS09735 or STND_RS00805 or STND_RS09730 or STND_RS06830 or STND_RS01020 or STND_RS06845)

27. CO2 Transporter via Diffusion
   Carbon dioxide [extracellular space] ⇌ Carbon dioxide [cytosol]

28. cobalt transport in/out via permease (no H+)
   Co2+ [cytosol] ⇌ Co2+ [extracellular space]
   Genes: STND_RS07435 or STND_RS08275

29. L-cysteine transport via ABC system, EC 3.6.3.21
   ATP [cytosol] + L-cysteine [extracellular space] + Water [cytosol] → ADP [cytosol] + L-cysteine [cytosol] + proton [cytosol] + hydrogenphosphate [cytosol]
   Genes: 767463.3.1684_20.peg or 767463.3.1685_19.peg or 767463.3.311_19.peg or 767463.3.318_19.peg

30. M-diaminopimelic acid ABC transport
   meso-2,6-Diaminoheptanedioate [extracellular space] + ATP [cytosol] + Water [cytosol] → meso-2,6-Diaminoheptanedioate [cytosol] + ADP [cytosol] + proton [cytosol] + hydrogenphosphate [cytosol]

31. Gemcitabine (2,2-difluorodeoxycytidine) Purine nucleoside ABC transporter
   ATP [cytosol] + Gemcitabine [extracellular space] + Water [cytosol] → ADP [cytosol] + Gemcitabine [cytosol] + proton [cytosol] + hydrogenphosphate [cytosol]

32. 2,2-Difluorodeoxyuridine export
   2,2-Difluorodeoxyuridine [cytosol] → 2,2-Difluorodeoxyuridine [extracellular space]

33. ethanol reversible transport via proton symport
   Ethanol [extracellular space] + proton [extracellular space] ⇌ Ethanol [cytosol] + proton [cytosol]

34. iron (II) transport via ABC system
   ATP [cytosol] + Fe2+ [extracellular space] + Water [cytosol] → ADP [cytosol] + Fe2+ [cytosol] + proton [cytosol] + hydrogenphosphate [cytosol]
   Genes: feoB or STND_RS03160

35. iron (III) transport via ABC system, EC 3.6.3.30
   ATP [cytosol] + Fe3+ [extracellular space] + Water [cytosol] → ADP [cytosol] + Fe3+ [cytosol] + proton [cytosol] + hydrogenphosphate [cytosol]

36. iron III transport
   Fe3+ [extracellular space] → Fe3+ [cytosol]
   Genes: STND_RS04905 and STND_RS04910

37. Folate secretion
   Folate [cytosol] → Folate [extracellular space]

38. formate transport via diffusion
   Formate [extracellular space] ⇌ Formate [cytosol]

39. D-fructose transport via PEP:Pyr PTS
   D-Fructose [extracellular space] + Phosphoenolpyruvate [cytosol] → D-Fructose 1-phosphate [cytosol] + Pyruvate [cytosol]
   Genes: STND_RS06050 and STND_RS02185 and STND_RS02185 and STND_RS02185 and unknown gene

40. Galactitol transport via PEP:Pyr PTS
   galactitol [extracellular space] + Phosphoenolpyruvate [cytosol] → Galactitol 1-phosphate [cytosol] + Pyruvate [cytosol]
   Genes: STND_RS06050 and unknown genes

41. D-glucosamine transport via PEP:Pyr PTS
   D-Glucosamine [extracellular space] + Phosphoenolpyruvate [cytosol] → D-Glucosamine 6-phosphate [cytosol] + Pyruvate [cytosol]
   Genes: STND_RS06050 and unknown gene

42. D-glucose transport via ABC system, EC 3.6.3.17
   ATP [cytosol] + D-glucose [extracellular space] + Water [cytosol] → ADP [cytosol] + D-glucose [cytosol] + proton [cytosol] + hydrogenphosphate [cytosol]

43. D-glucose transport via PEP:Pyr PTS
   D-glucose [extracellular space] + Phosphoenolpyruvate [cytosol] → D-Glucose 6-phosphate [cytosol] + Pyruvate [cytosol]
   Genes: (unknown gene and STND_RS06050 and unknown genes or (STND_RS01105 and STND_RS01105)

44. L-glutamine transport via ABC system, EC 3.6.3.21
   ATP [cytosol] + L-glutamine [extracellular space] + Water [cytosol] → ADP [cytosol] + L-glutamine [cytosol] + proton [cytosol] + hydrogenphosphate [cytosol]
   Genes: 767463.3.1522_26_26_25.peg or 767463.3.1522_26_26_25.peg

45. Glycyl-L-asparagine transport via ABC system
   ATP [cytosol] + Glycyl-L-asparagine [extracellular space] + Water [cytosol] → ADP [cytosol] + Glycyl-L-asparagine [cytosol] + proton [cytosol] + hydrogenphosphate [cytosol]
   Genes: (STND_RS06810 or STND_RS06865 or STND_RS06860) or (STND_RS01030 or STND_RS01035 or STND_RS06820) or (STND_RS06815 or STND_RS01050 or STND_RS01045) or (STND_RS06845 or STND_RS09730 or STND_RS06830 or STND_RS01020 or STND_RS00805 or STND_RS09735)

46. Glycyl-L-aspartate transport via ABC system
   ATP [cytosol] + Glycyl-L-aspartate [extracellular space] + Water [cytosol] → ADP [cytosol] + Glycyl-L-aspartate [cytosol] + proton [cytosol] + hydrogenphosphate [cytosol]
   Genes: (STND_RS06865 or STND_RS06860 or STND_RS06810) or (STND_RS01035 or STND_RS01030 or STND_RS06820) or (STND_RS06815 or STND_RS01045 or STND_RS01050) or (STND_RS01020 or STND_RS09730 or STND_RS06830 or STND_RS00805 or STND_RS09735 or STND_RS06845)

47. Glycine betaine transport via ABC system
   ATP [cytosol] + glycine betaine [extracellular space] + Water [cytosol] → ADP [cytosol] + glycine betaine [cytosol] + proton [cytosol] + hydrogenphosphate [cytosol]
   Genes: STND_RS06265 or (STND_RS06260 or STND_RS06270 or STND_RS06275)

48. Gly-Cys ABC transporter
   ATP [cytosol] + Gly-Cys [extracellular space] + Water [cytosol] → ADP [cytosol] + Gly-Cys [cytosol] + proton [cytosol] + hydrogenphosphate [cytosol]
   Genes: (STND_RS06865 or STND_RS06860 or STND_RS06810) or (STND_RS01030 or STND_RS01035 or STND_RS06820) or (STND_RS06815 or STND_RS01045 or STND_RS01050) or (STND_RS06845 or STND_RS01020 or STND_RS09730 or STND_RS06830 or STND_RS09735 or STND_RS00805)

49. Glycyl-L-glutamine transport via ABC system
   ATP [cytosol] + Glycyl-L-glutamine [extracellular space] + Water [cytosol] → ADP [cytosol] + Glycyl-L-glutamine [cytosol] + proton [cytosol] + hydrogenphosphate [cytosol]
   Genes: (STND_RS06865 or STND_RS06860 or STND_RS06810) or (STND_RS01030 or STND_RS01035 or STND_RS06820) or (STND_RS06815 or STND_RS01050 or STND_RS01045) or (STND_RS06845 or STND_RS09735 or STND_RS00805 or STND_RS09730 or STND_RS01020 or STND_RS06830)

50. Glycyl-L-glutamate transport via ABC system
   ATP [cytosol] + Glycyl-L-glutamate [extracellular space] + Water [cytosol] → ADP [cytosol] + Glycyl-L-glutamate [cytosol] + proton [cytosol] + hydrogenphosphate [cytosol]
   Genes: (STND_RS06810 or STND_RS06865 or STND_RS06860) or (STND_RS01030 or STND_RS01035 or STND_RS06820) or (STND_RS06815 or STND_RS01045 or STND_RS01050) or (STND_RS06845 or STND_RS09730 or STND_RS06830 or STND_RS01020 or STND_RS00805 or STND_RS09735)

51. Transport of Glycylleucine by the Apical Pept1 Amino Acid Transporters
   Glycylleucine [extracellular space] + proton [extracellular space] → Glycylleucine [cytosol] + proton [cytosol]
   Genes: (STND_RS06865 or STND_RS06860 or STND_RS06810) or (STND_RS06820 or STND_RS01030 or STND_RS01035) or (STND_RS06815 or STND_RS01045 or STND_RS01050) or (STND_RS09735 or STND_RS00805 or STND_RS06830 or STND_RS09730 or STND_RS01020 or STND_RS06845)

52. Glycyl-L-methionine transport via ABC system
   ATP [cytosol] + Glycyl-L-methionine [extracellular space] + Water [cytosol] → ADP [cytosol] + Glycyl-L-methionine [cytosol] + proton [cytosol] + hydrogenphosphate [cytosol]
   Genes: (STND_RS06860 or STND_RS06865 or STND_RS06810) or (STND_RS01030 or STND_RS01035 or STND_RS06820) or (STND_RS01050 or STND_RS01045 or STND_RS06815) or (STND_RS00805 or STND_RS09735 or STND_RS01020 or STND_RS09730 or STND_RS06830 or STND_RS06845)

53. Glycyl-L-phenylalanine transport via ABC system
   ATP [cytosol] + Glycylphenylalanine [extracellular space] + Water [cytosol] → ADP [cytosol] + Glycylphenylalanine [cytosol] + proton [cytosol] + hydrogenphosphate [cytosol]
   Genes: (STND_RS06810 or STND_RS06865 or STND_RS06860) or (STND_RS06820 or STND_RS01035 or STND_RS01030) or (STND_RS01045 or STND_RS01050 or STND_RS06815) or (STND_RS06845 or STND_RS00805 or STND_RS09735 or STND_RS09730 or STND_RS01020 or STND_RS06830)

54. Glycyl-L-proline transport via ABC system
   ATP [cytosol] + Glycylproline [extracellular space] + Water [cytosol] → ADP [cytosol] + Glycylproline [cytosol] + proton [cytosol] + hydrogenphosphate [cytosol]
   Genes: (STND_RS06865 or STND_RS06860 or STND_RS06810) or (STND_RS01030 or STND_RS01035 or STND_RS06820) or (STND_RS01045 or STND_RS01050 or STND_RS06815) or (STND_RS06845 or STND_RS00805 or STND_RS09735 or STND_RS06830 or STND_RS09730 or STND_RS01020)

55. Glycyl-L-tyrosine transport via ABC system
   ATP [cytosol] + Glycyl-L-tyrosine [extracellular space] + Water [cytosol] → ADP [cytosol] + Glycyl-L-tyrosine [cytosol] + proton [cytosol] + hydrogenphosphate [cytosol]
   Genes: (STND_RS06865 or STND_RS06860 or STND_RS06810) or (STND_RS06820 or STND_RS01035 or STND_RS01030) or (STND_RS06815 or STND_RS01050 or STND_RS01045) or (STND_RS06845 or STND_RS09735 or STND_RS00805 or STND_RS01020 or STND_RS09730 or STND_RS06830)

56. H2O Transport via Diffusion
   Water [extracellular space] ⇌ Water [cytosol]

57. Heme transport via ABC system, EC 3.6.3.41
   ATP [cytosol] + Water [cytosol] + Protoheme [extracellular space] → ADP [cytosol] + proton [cytosol] + Protoheme [cytosol] + hydrogenphosphate [cytosol]

58. Mercury (Hg+2) ABC transporter
   ATP [cytosol] + Water [cytosol] + Hg2+ [cytosol] → ADP [cytosol] + proton [cytosol] + Hg2+ [extracellular space] + hydrogenphosphate [cytosol]
   Genes: STND_RS04220

59. Transport of L-Histidine by Y+ Transporter
   L-histidine [cytosol] ⇌ L-histidine [extracellular space]
   Genes: 767463.3.540_16.peg

60. L-isoleucine transport via ABC system
   ATP [cytosol] + Water [cytosol] + L-isoleucine [extracellular space] → ADP [cytosol] + proton [cytosol] + L-isoleucine [cytosol] + hydrogenphosphate [cytosol]
   Genes: 767463.3.384_22.peg or 767463.3.385_23.peg or 767463.3.386_26.peg or 767463.3.387_25.peg or 767463.3.388_24.peg

61. Transport of L-Isoleucine  via Diffusion
   L-isoleucine [extracellular space] ⇌ L-isoleucine [cytosol]
   Genes: 767463.3.1799_29.peg

62. L isoleucine transport in via proton symport
   proton [extracellular space] + L-isoleucine [extracellular space] → proton [cytosol] + L-isoleucine [cytosol]
   Genes: STND_RS06405

63. Transport of L-Isoleucine  via Sodium Symport
   L-isoleucine [extracellular space] + Sodium [extracellular space] → L-isoleucine [cytosol] + Sodium [cytosol]
   Genes: 767463.3.1365_27.peg

64. lactose transport via ABC system (import)
   ATP [cytosol] + Water [cytosol] + Lactose [extracellular space] → ADP [cytosol] + proton [cytosol] + Lactose [cytosol] + hydrogenphosphate [cytosol]

65. Lactose transport via proton symport
   proton [extracellular space] + Lactose [extracellular space] ⇌ proton [cytosol] + Lactose [cytosol]
   Genes: WP_014608519.1

66. L-leucine transport via ABC system
   ATP [cytosol] + Water [cytosol] + L-leucine [extracellular space] → ADP [cytosol] + proton [cytosol] + L-leucine [cytosol] + hydrogenphosphate [cytosol]
   Genes: 767463.3.384_22.peg or 767463.3.385_23.peg or 767463.3.386_26.peg or 767463.3.387_25.peg or 767463.3.388_24.peg

67. L-leucine reversible transport via proton symport
   proton [extracellular space] + L-leucine [extracellular space] ⇌ proton [cytosol] + L-leucine [cytosol]
   Genes: STND_RS06405

68. Transport of L-Leucine via Sodium Symport
   L-leucine [extracellular space] + Sodium [extracellular space] → L-leucine [cytosol] + Sodium [cytosol]
   Genes: 767463.3.1365_27.peg

69. L-lysine reversible transport via proton symport
   proton [extracellular space] + L-lysine [extracellular space] ⇌ proton [cytosol] + L-lysine [cytosol]
   Genes: 767463.3.174_25.peg

70. L-Lactate Reversible Transport via Proton Symport
   proton [extracellular space] + L-lactate [extracellular space] ⇌ proton [cytosol] + L-lactate [cytosol]

71. maltose transport via PEP:Pyr PTS
   Maltose [extracellular space] + Phosphoenolpyruvate [cytosol] → Maltose 6-phosphate [cytosol] + Pyruvate [cytosol]
   Genes: unknown gene and STND_RS01105 and STND_RS01105 and STND_RS06050

72. mannose transport via ABC transporter
   ATP [cytosol] + Water [cytosol] + D-Mannose [extracellular space] → ADP [cytosol] + proton [cytosol] + D-Mannose [cytosol] + hydrogenphosphate [cytosol]

73. D-mannose transport via PEP:Pyr PTS
   D-Mannose [extracellular space] + Phosphoenolpyruvate [cytosol] → D-Mannose 6-phosphate [cytosol] + Pyruvate [cytosol]
   Genes: STND_RS01740 or (unknown gene and STND_RS01750 and STND_RS06050 and STND_RS01745 and STND_RS01750)

74. L-methionyl-L-alanine transport via ABC system
   ATP [cytosol] + Water [cytosol] + L-methionyl-L-alanine [extracellular space] → ADP [cytosol] + proton [cytosol] + L-methionyl-L-alanine [cytosol] + hydrogenphosphate [cytosol]
   Genes: (STND_RS06865 or STND_RS06860 or STND_RS06810) or (STND_RS01035 or STND_RS01030 or STND_RS06820) or (STND_RS01045 or STND_RS01050 or STND_RS06815) or (STND_RS01020 or STND_RS09730 or STND_RS06830 or STND_RS00805 or STND_RS09735 or STND_RS06845)

75. D-methionine transport via ABC system
   ATP [cytosol] + Water [cytosol] + D-Methionine [extracellular space] → ADP [cytosol] + proton [cytosol] + D-Methionine [cytosol] + hydrogenphosphate [cytosol]
   Genes: unknown gene and (STND_RS07750 or STND_RS01605) and STND_RS01620

76. L-methionine S-oxide transport via ABC system
   ATP [cytosol] + Water [cytosol] + L-Methionine Sulfoxide [extracellular space] → ADP [cytosol] + proton [cytosol] + L-Methionine Sulfoxide [cytosol] + hydrogenphosphate [cytosol]
   Genes: (STND_RS07750 or STND_RS01605) and unknown gene and STND_RS01620

77. L-methionine R-oxide transport via ABC system
   ATP [cytosol] + Water [cytosol] + L-methionine-R-sulfoxide [extracellular space] → ADP [cytosol] + proton [cytosol] + L-methionine-R-sulfoxide [cytosol] + hydrogenphosphate [cytosol]
   Genes: STND_RS01620 and unknown gene and (STND_RS01605 or STND_RS07750)

78. L-methionine transport via ABC system
   ATP [cytosol] + Water [cytosol] + L-methionine [extracellular space] → ADP [cytosol] + proton [cytosol] + L-methionine [cytosol] + hydrogenphosphate [cytosol]
   Genes: 767463.3.1663_25.peg or 767463.3.220_23.peg or 767463.3.319_25.peg or 767463.3.323_23.peg or 767463.3.324_24.peg or 767463.3.327_26.peg or 767463.3.328_27.peg or 767463.3.329_28.peg

79. Menaquinone secretion (menaquinone 7)
   Menaquinone 7 [extracellular space] → Menaquinone 7 [cytosol]

80. mannitol transport via PEP:Pyr PTS
   D-Mannitol [extracellular space] + Phosphoenolpyruvate [cytosol] → D-Mannitol 1-phosphate [cytosol] + Pyruvate [cytosol]
   Genes: STND_RS06050 and unknown genes

81. manganese transport in via proton symport
   proton [extracellular space] + Mn2+ [extracellular space] → proton [cytosol] + Mn2+ [cytosol]
   Genes: STND_RS03515

82. Transport of Thf, Extracellular
   5-Methyltetrahydrofolate [cytosol] → 5-Methyltetrahydrofolate [extracellular space]

83. Nicotinic acid transport in via ABC transporter
   ATP [cytosol] + Water [cytosol] + Nicotinate [extracellular space] → ADP [cytosol] + proton [cytosol] + Nicotinate [cytosol] + hydrogenphosphate [cytosol]
   Genes: 767463.3.917.peg

84. Sodium Proton Antiporter (H:Na Is 1:1)
   proton [extracellular space] + Sodium [cytosol] ⇌ proton [cytosol] + Sodium [extracellular space]
   Genes: STND_RS07800 or (STND_RS07800 and unknown gene)

85. Transport of Ammonium ion, EC 3.2.1.18
   Ammonium [extracellular space] ⇌ Ammonium [cytosol]

86. O2 transport in via diffusion
   O2 [extracellular space] → O2 [cytosol]

87. Lead (Pb+2) ABC transporter
   ATP [cytosol] + Water [cytosol] + Lead [cytosol] → ADP [cytosol] + proton [cytosol] + Lead [extracellular space] + hydrogenphosphate [cytosol]
   Genes: STND_RS04220

88. phosphate transport via ABC system, EC 3.6.3.27
   ATP [cytosol] + Water [cytosol] + hydrogenphosphate [extracellular space] → ADP [cytosol] + proton [cytosol] + 2 hydrogenphosphate [cytosol]
   Genes: (STND_RS04830 or STND_RS04835) and STND_RS04825 and STND_RS04815 and STND_RS04820

89. Pantothenate transport via ECF transporter
   ATP [cytosol] + Water [cytosol] + (R)-Pantothenate [extracellular space] → ADP [cytosol] + proton [cytosol] + hydrogenphosphate [cytosol] + (R)-Pantothenate [cytosol]
   Genes: 767463.3.827.peg

90. L-proline transport via ABC system
   ATP [cytosol] + Water [cytosol] + L-proline [extracellular space] → ADP [cytosol] + proton [cytosol] + hydrogenphosphate [cytosol] + L-proline [cytosol]
   Genes: STND_RS06265 or (STND_RS06270 or STND_RS06260 or STND_RS06275)

91. Transport of Pyridoxamine via Diffusion
   Pyridoxamine [extracellular space] ⇌ Pyridoxamine [cytosol]

92. Pyridoxine transport via ECF transporter
   ATP [cytosol] + Water [cytosol] + Pyridoxine [extracellular space] → ADP [cytosol] + proton [cytosol] + hydrogenphosphate [cytosol] + Pyridoxine [cytosol]
   Genes: 767463.3.1312_17.peg or 767463.3.1315_18.peg or 767463.3.135_18.peg

93. Transport of Pyridoxine via Diffusion
   Pyridoxine [extracellular space] ⇌ Pyridoxine [cytosol]

94. Transport of Pyridoxal
   Pyridoxal [extracellular space] ⇌ Pyridoxal [cytosol]

95. riboflavin transport in via proton symport reversible
   proton [extracellular space] + Riboflavin [extracellular space] ⇌ proton [cytosol] + Riboflavin [cytosol]
   Genes: STND_RS01470

96. Riboflavin Transport (ATP Dependent)
   ATP [cytosol] + Water [cytosol] + Riboflavin [extracellular space] → ADP [cytosol] + proton [cytosol] + hydrogenphosphate [cytosol] + Riboflavin [cytosol]
   Genes: 767463.3.287.peg

97. salicin transport via PEP:Pyr PTS
   Phosphoenolpyruvate [cytosol] + Salicin [extracellular space] → Pyruvate [cytosol] + Salicin 6-phosphate [cytosol]
   Genes: unknown genes and STND_RS06050 and unknown genes

98. D sorbitol transport via PEPPyr PTS
   Phosphoenolpyruvate [cytosol] + D-glucitol [extracellular space] → Pyruvate [cytosol] + D-Sorbitol 6-phosphate [cytosol]
   Genes: unknown genes and STND_RS06050

99. sulfate transport in via proton symport
   proton [extracellular space] + sulfate [extracellular space] ⇌ proton [cytosol] + sulfate [cytosol]

100. spermidine transport via ABC system, EC 3.6.3.31
   ATP [cytosol] + Water [cytosol] + Spermidine [extracellular space] → ADP [cytosol] + proton [cytosol] + hydrogenphosphate [cytosol] + Spermidine [cytosol]
   Genes: unknown gene and STND_RS07265 and unknown genes and STND_RS07275 and STND_RS07280 and STND_RS07270

101. Succinate transport via diffusion
   Succinate [cytosol] ⇌ Succinate [extracellular space]

102. sucrose transport via PEP:Pyr PTS, EC 2.7.1.69
   Phosphoenolpyruvate [cytosol] + Sucrose [extracellular space] → Pyruvate [cytosol] + Sucrose 6-phosphate [cytosol]
   Genes: STND_RS06050 and STND_RS08205 and unknown gene and STND_RS08205

103. Tetrahydrofolate secretion
   5,6,7,8-Tetrahydrofolate [cytosol] → 5,6,7,8-Tetrahydrofolate [extracellular space]

104. trehalose transport via PEP:Pyr PTS, EC 2.7.1.69
   Phosphoenolpyruvate [cytosol] + Trehalose [extracellular space] → Pyruvate [cytosol] + alpha,alpha-Trehalose 6-phosphate [cytosol]
   Genes: STND_RS08985 and unknown gene and STND_RS08985 and STND_RS06050

105. uracil transport in via proton symport
   proton [extracellular space] + uracil [extracellular space] → proton [cytosol] + uracil [cytosol]
   Genes: STND_RS02730

106. Urea Transport via Facilitate Diffusion
   Urea [extracellular space] ⇌ Urea [cytosol]
   Genes: STND_RS01520

107. L-valine transport via ABC system
   ATP [cytosol] + Water [cytosol] + L-valine [extracellular space] → ADP [cytosol] + proton [cytosol] + hydrogenphosphate [cytosol] + L-valine [cytosol]
   Genes: 767463.3.384_22.peg or 767463.3.385_23.peg or 767463.3.386_26.peg or 767463.3.387_25.peg or 767463.3.388_24.peg

108. L-Valine Transport via Diffusion (Extracellular to Cytosol)
   L-valine [extracellular space] ⇌ L-valine [cytosol]
   Genes: 767463.3.1799_29.peg

109. L valine transport in via proton symport
   proton [extracellular space] + L-valine [extracellular space] → proton [cytosol] + L-valine [cytosol]
   Genes: STND_RS06405

110. L-Valine Transport in via Sodium Symport
   Sodium [extracellular space] + L-valine [extracellular space] → Sodium [cytosol] + L-valine [cytosol]
   Genes: 767463.3.1365_27.peg

111. xanthine transport in via proton symport
   proton [extracellular space] + Xanthine [extracellular space] → proton [cytosol] + Xanthine [cytosol]
   Genes: 767463.3.1361.peg or 767463.3.1362.peg

112. Major Facilitator(MFS) TCDB:2.A.1.14.6
   Chloride [extracellular space] ⇌ Chloride [cytosol]
   Genes: STND_RS05215 or WP_014608354.1 or STND_RS05220

113. 7-Aminoclonazepam transport, reversible, hypothetical reaction
   7-Aminoclonazepam [extracellular space] ⇌ 7-Aminoclonazepam [cytosol]

114. 7-Amino Nitrozepam transport, reversible, hypothetical reaction
   7-Amino Nitrozepam [extracellular space] ⇌ 7-Amino Nitrozepam [cytosol]

115. Chloramphenicol transport, reversible, hypothetical reaction
   Chloramphenicol [extracellular space] ⇌ Chloramphenicol [cytosol]

116. Clonazepam transport, reversible, hypothetical reaction
   Clonazepam [extracellular space] ⇌ Clonazepam [cytosol]

117. Nitrosochloramphenicol transport, reversible, hypothetical reaction
   Nitrosochloramphenicol [extracellular space] ⇌ Nitrosochloramphenicol [cytosol]

118. Nitrazepam transport, reversible, hypothetical reaction
   Nitrazepam, Benzalin, Neozepam [extracellular space] ⇌ Nitrazepam, Benzalin, Neozepam [cytosol]

119. 4-aminobutyrate reversible transport in via proton symport, irreversible
   4-Aminobutanoate [extracellular space] + proton [extracellular space] → 4-Aminobutanoate [cytosol] + proton [cytosol]

120. 4-aminobutyrate/glutamate antiport
   4-Aminobutanoate [cytosol] + L-glutamate [extracellular space] ⇌ 4-Aminobutanoate [extracellular space] + L-glutamate [cytosol]
   Genes: STND_RS02110

121. Copper transport via ABC system, EC 3.6.3.4
   ATP [cytosol] + Cu2+ [extracellular space] + Water [cytosol] → ADP [cytosol] + Cu2+ [cytosol] + proton [cytosol] + hydrogenphosphate [cytosol]
   Genes: STND_RS04220 or STND_RS07515 or WP_014608223.1

122. Copper export via ATPase, EC 3.6.3, 3.6.3.4
   ATP [cytosol] + Cu2+ [cytosol] + Water [cytosol] → ADP [cytosol] + Cu2+ [extracellular space] + proton [cytosol] + hydrogenphosphate [cytosol]
   Genes: WP_014608223.1 or STND_RS07515 or STND_RS04220

123. magnesium transport via ABC system, EC 3.6.3.2
   ATP [cytosol] + Water [cytosol] + magnesium [extracellular space] → ADP [cytosol] + proton [cytosol] + magnesium [cytosol] + hydrogenphosphate [cytosol]

124. magnesium transport in/out via permease (no H+)
   magnesium [cytosol] ⇌ magnesium [extracellular space]
   Genes: (H0506_RS07970 or H0506_RS07120) or (STND_RS07435 or STND_RS08275)

125. Putrescine-ABC transport, EC 3.6.3.31
   ATP [cytosol] + Water [cytosol] + Putrescine [extracellular space] → ADP [cytosol] + proton [cytosol] + hydrogenphosphate [cytosol] + Putrescine [cytosol]
   Genes: unknown genes and STND_RS07265 and STND_RS07275 and STND_RS07280 and STND_RS07270

126. putrescine excretion (cytosol to extracellular)
   Putrescine [cytosol] → Putrescine [extracellular space]

127. thiamine transport via ABC system
   ATP [cytosol] + Water [cytosol] + Thiamin [extracellular space] → ADP [cytosol] + proton [cytosol] + hydrogenphosphate [cytosol] + Thiamin [cytosol]
   Genes: 767463.3.1596.peg

128. Thiamine export via diffusion
   Thiamin [cytosol] → Thiamin [extracellular space]